Organism: Nocardia uniformis. Proteins placed by automatic annotation (unreviewed entries).

Sub-pathway: protein N(6)-(lipoyl)lysine from octanoyl-[acyl-carrier-protein]
Step 1 of 2: lipoyl(octanoyl) transferase (EC 2.3.1.181). Genes: lipB (HLB23_21330, A0A849C7J9)
  octanoyl-[ACP] + L-lysyl-[protein] = N(6)-octanoyl-L-lysyl-[protein] + holo-[ACP] + H(+) [RHEA:17665]
Step 2 of 2: lipoyl synthase (EC 2.8.1.8). Genes: lipA (HLB23_21335, A0A849CG03)
  [[Fe-S] cluster scaffold protein carrying a second [4Fe-4S](2+) cluster] + N(6)-octanoyl-L-lysyl-[protein] + 2 oxidized [2Fe-2S]-[ferredoxin] + 2 S-adenosyl-L-methionine + 4 H(+) = [[Fe-S] cluster scaffold protein] + N(6)-[(R)-dihydrolipoyl]-L-lysyl-[protein] + 4 Fe(3+) + 2 hydrogen sulfide + 2 5'-deoxyadenosine + 2 L-methionine + 2 reduced [2Fe-2S]-[ferredoxin] [RHEA:16585]

Pathway: protein lipoylation via endogenous pathway (protein modification) in Nocardia uniformis.
